NAD(+) biosynthesis in Sphingobium chlorophenolicum L-1

Class: Cofactor biosynthesis. Proteins placed by automatic annotation (unreviewed entries).

Sub-pathway: iminoaspartate from L-aspartate (oxidase route)
Step 1 of 1: L-aspartate oxidase (EC 1.4.3.16). Genes: Sphch_2815 (F6ET76)
  L-aspartate + O2 = iminosuccinate + H2O2 [RHEA:25876]

Sub-pathway: quinolinate from iminoaspartate
Step 1 of 1: quinolinate synthase (EC 2.5.1.72). Genes: nadA (Sphch_1703, F6F027)
  iminosuccinate + dihydroxyacetone phosphate = quinolinate + phosphate + 2 H2O + H(+) [RHEA:25888]

Sub-pathway: nicotinate D-ribonucleotide from quinolinate
Step 1 of 1: nicotinate-nucleotide diphosphorylase (carboxylating) (EC 2.4.2.19). Genes: Sphch_1702 (F6F026)
  nicotinate beta-D-ribonucleotide + CO2 + diphosphate = quinolinate + 5-phospho-alpha-D-ribose 1-diphosphate + 2 H(+) [RHEA:12733]

Sub-pathway: deamido-NAD(+) from nicotinate D-ribonucleotide
Step 1 of 1: nicotinate-nucleotide adenylyltransferase (EC 2.7.7.18). Genes: nadD (Sphch_1914, F6EUD8)
  nicotinate beta-D-ribonucleotide + ATP + H(+) = deamido-NAD(+) + diphosphate [RHEA:22860]

Sub-pathway: NAD(+) from deamido-NAD(+) (L-Gln route)
Step 1 of 1: NAD(+) synthase (glutamine-hydrolyzing) (EC 6.3.5.1). Genes: nadE (Sphch_2332, F6EXS9)
  deamido-NAD(+) + L-glutamine + ATP + H2O = L-glutamate + AMP + diphosphate + NAD(+) + H(+) [RHEA:24384]
